# RNA biosynthesis > RNA polymerase II-dependent transcription > transcription co-activation > MEDIATOR complex > regulatory kinase module

Organism: Brassica oleracea
Source: MapMan bin assignment (PLAZA 5.0)

RNA biosynthesis > RNA polymerase II-dependent transcription > transcription co-activation > MEDIATOR complex > regulatory kinase module > component MED12 (2):
- BolC3t16192H
- BolC9t52974H

RNA biosynthesis > RNA polymerase II-dependent transcription > transcription co-activation > MEDIATOR complex > regulatory kinase module > component MED13 (2):
BolC6t36102H, BolC6t36790H

RNA biosynthesis > RNA polymerase II-dependent transcription > transcription co-activation > MEDIATOR complex > regulatory kinase module > component CDK8 (1):
- BolC9t53857H

RNA biosynthesis > RNA polymerase II-dependent transcription > transcription co-activation > MEDIATOR complex > regulatory kinase module > component CycC (3):
BolC2t11742H BolC2t11743H BolC7t44450H

Identifier: 15.3.4.4.4
Parent bin: RNA biosynthesis > RNA polymerase II-dependent transcription > transcription co-activation > MEDIATOR complex
Child terms with annotated genes: RNA biosynthesis > RNA polymerase II-dependent transcription > transcription co-activation > MEDIATOR complex > regulatory kinase module > component MED12 (2); RNA biosynthesis > RNA polymerase II-dependent transcription > transcription co-activation > MEDIATOR complex > regulatory kinase module > component MED13 (2); RNA biosynthesis > RNA polymerase II-dependent transcription > transcription co-activation > MEDIATOR complex > regulatory kinase module > component CDK8 (1); RNA biosynthesis > RNA polymerase II-dependent transcription > transcription co-activation > MEDIATOR complex > regulatory kinase module > component CycC (3)
